Lipoate biosynthesis in Moraxella catarrhalis BBH18

Genome GCF_000092265.1 (Gammaproteobacteria); 2 of 3 orthologous groups present.

- LipA, Lipoate synthase (COG0320; EC 2.8.1.8): MCR_RS01505 (WP_003672864.1, 354 aa)
  [[Fe-S] cluster scaffold protein carrying a second [4Fe-4S](2+) cluster] + N(6)-octanoyl-L-lysyl-[protein] + 2 oxidized [2Fe-2S]-[ferredoxin] + 2 S-adenosyl-L-methionine + 4 H(+) = [[Fe-S] cluster scaffold protein] + N(6)-[(R)-dihydrolipoyl]-L-lysyl-[protein] + 4 Fe(3+) + 2 hydrogen sulfide + 2 5'-deoxyadenosine + 2 L-methionine + 2 reduced [2Fe-2S]-[ferredoxin]
- LipB, Lipoate-protein ligase B (COG0321; EC 2.3.1.181): MCR_RS05220 (WP_003660137.1, 247 aa)
  octanoyl-[ACP] + L-lysyl-[protein] = N(6)-octanoyl-L-lysyl-[protein] + holo-[ACP] + H(+)
Not found in this genome: LplA (COG0095)
